One subsystem of EMBL GEMs Corynebacterium lipophiloflavum DSM 44291, a genome-scale metabolic model of Corynebacterium lipophiloflavum DSM 44291: 10 reactions and 11 genes.
The model file names no subsystems; reactions are grouped by the subsystem or pathway that their identifiers have in BiGG, VMH, KEGG or MetaCyc, so a group may be only a fragment of its pathway.

1. Alanine glyoxylate aminotransferase  irreversible, EC 2.6.1.44
   L-Alanine + Glyoxylate <-> Glycine + Pyruvate  (cytosol)
   Genes: WP_006839184.1

2. Glycine hydroxymethyltransferase, reversible, EC 2.1.2.1
   L-Serine + 5,6,7,8-Tetrahydrofolate <-> Glycine + H2O + 5,10-Methylenetetrahydrofolate  (cytosol)
   Genes: WP_040423084.1

3. D-serine dehydrogenase
   NADP+ + D-Serine <-> 2-Aminomalonate semialdehyde + H+ + NADPH  (cytosol)
   Genes: WP_006839163.1

4. L-serine dehydrogenase, EC 1.1.1.276
   NADP+ + L-Serine <-> 2-Aminomalonate semialdehyde + H+ + NADPH  (cytosol)
   Genes: WP_006839163.1

5. Glycerate kinase, EC 2.7.1.31
   ATP + (R)-Glycerate -> D-Glycerate 2-phosphate + ADP + H+  (cytosol)
   Genes: WP_006840026.1 or WP_006840067.1

6. Phosphoglycerate dehydrogenase, EC 1.1.1.95
   3-Phospho-D-glycerate + NAD+ -> 3-Phosphohydroxypyruvate + H+ + NADH  (cytosol)
   Genes: WP_040423012.1

7. Phosphoserine transaminase, EC 2.6.1.52
   3-Phosphohydroxypyruvate + L-Glutamate -> 2-Oxoglutarate + O-Phospho-L-serine  (cytosol)
   Genes: WP_006841117.1

8. Phosphoserine phosphatase (L-serine), EC 3.1.3.3
   H2O + O-Phospho-L-serine -> Phosphate + L-Serine  (cytosol)
   Genes: WP_006839358.1 or WP_006839686.1 or WP_040422757.1

9. L-serine deaminase, EC 4.3.1.19
   L-Serine -> Ammonium + Pyruvate  (cytosol)
   Genes: WP_006840209.1

10. D-serine deaminase, EC 4.3.1.18
   D-Serine -> Ammonium + Pyruvate  (cytosol)
   Genes: WP_006840209.1

Subsystem: Glycine and Serine Metabolism